Organism: Davidia involucrata
Source: MapMan bin assignment (PLAZA 5.0)

Genes assigned to this bin (5):
Dinv43752, Dinv03968, Dinv00922, Dinv06119, Dinv26370

MapMan bin: Nutrient uptake > metal homeostasis > iron > iron storage > iron transporter (VIT)
Identifier: 25.4.2.4.3
Parent bin: Nutrient uptake > metal homeostasis > iron > iron storage
